Pyridoxal 5'-phosphate biosynthesis in Thermococcus chitonophagus

Class: Cofactor biosynthesis. Proteins placed by automatic annotation (unreviewed entries).

Member: pyridoxal 5'-phosphate synthase (glutamine hydrolyzing) (EC 4.3.3.6). Genes: pdxS (A3L04_07100, A0A170SPR2)
  aldehydo-D-ribose 5-phosphate + D-glyceraldehyde 3-phosphate + L-glutamine = pyridoxal 5'-phosphate + L-glutamate + phosphate + 3 H2O + H(+) [RHEA:31507]
Member: pyridoxal 5'-phosphate synthase (glutamine hydrolyzing) (EC 4.3.3.6); glutaminase (EC 3.5.1.2). Genes: pdxT (A3L04_07105, A0A160VTB4)
  aldehydo-D-ribose 5-phosphate + D-glyceraldehyde 3-phosphate + L-glutamine = pyridoxal 5'-phosphate + L-glutamate + phosphate + 3 H2O + H(+) [RHEA:31507]
  L-glutamine + H2O = L-glutamate + NH4(+) [RHEA:15889]
